Organism: Sporisorium reilianum SRZ2. Proteins placed by automatic annotation (unreviewed entries).

Other members. Genes: sr16884 (E6ZWM0)

Pathway: 7,8-dihydroneopterin triphosphate biosynthesis (cofactor biosynthesis) in Sporisorium reilianum SRZ2.
